Organism: Callithrix jacchus

Receptors in cell-cell communication lists:
- EGFR: listed by ConnectomeDB2025; inferred from the human pair; PMID 12297049, 3018723
- ERBB2: listed by ConnectomeDB2025; inferred from the human pair; PMID 10918572
- ERBB4: listed by ConnectomeDB2025; inferred from the human pair; PMID 10918572

Ligand: TGFA